Spermidine biosynthesis in Thalassotalea piscium

Class: Amine and polyamine biosynthesis. Proteins placed by automatic annotation (unreviewed entries).

Sub-pathway: spermidine from putrescine
Step 1 of 1: spermidine synthase (EC 2.5.1.16). Genes: speE (HNQ55_001518, A0A7X0TTD5), speE (HNQ55_001672, A0A7X0TTK0)
  S-adenosyl 3-(methylsulfanyl)propylamine + putrescine = S-methyl-5'-thioadenosine + spermidine + H(+) [RHEA:12721]
